Benzoate degradation - Curtobacterium flaccumfaciens pv. flaccumfaciens P990
KEGG pathway cqf00362
Organism: Curtobacterium flaccumfaciens pv. flaccumfaciens P990 (Prokaryotes > Bacteria > Actinomycetota > Curtobacterium)
Genes are placed on KEGG's reference pathway by orthology. The organism may not use every step.
Class: Metabolism > Xenobiotics biodegradation and metabolism

Reactions:
* Cyclohexane-1-carboxylate => Cyclohexane-1-carbonyl-CoA. Cyclohexane-1-carboxylate + CoA + ATP <=> Cyclohexane-1-carbonyl-CoA + AMP + Diphosphate (R05620, EC 6.2.1.-). Catalysed by cyclohexanecarboxylate-CoA ligase: aroA (GBG65_13895).
* Catechol => 2-Hydroxymuconate semialdehyde. Catechol + Oxygen <=> 2-Hydroxymuconate semialdehyde (R00816, EC 1.13.11.2). Catalysed by catechol 2,3-dioxygenase: GBG65_10140.
* 3-Oxoadipyl-CoA => Succinyl-CoA + Acetyl-CoA. Succinyl-CoA + Acetyl-CoA <=> CoA + 3-Oxoadipyl-CoA (R00829, EC 2.3.1.16). Catalysed by acetyl-CoA acyltransferase: GBG65_16400.
* 2-Carboxy-2,5-dihydro-5-oxofuran-2-acetate <=> 2-Oxo-2,3-dihydrofuran-5-acetate. 2-Carboxy-2,5-dihydro-5-oxofuran-2-acetate <=> 2-Oxo-2,3-dihydrofuran-5-acetate + CO2 (R03470, EC 4.1.1.44). Catalysed by 4-carboxymuconolactone decarboxylase: GBG65_06365.
* 3-Oxopimeloyl-CoA => Glutaryl-CoA. 3-Oxopimeloyl-CoA + CoA <=> Glutaryl-CoA + Acetyl-CoA (R05586, EC 2.3.1.16). Catalysed by acetyl-CoA acyltransferase: GBG65_16400.
* Glutaryl-CoA => Crotonoyl-CoA. Glutaryl-CoA + Electron-transferring flavoprotein <=> Crotonoyl-CoA + Reduced electron-transferring flavoprotein + CO2 (R02488, EC 1.3.8.6). Catalysed by glutaryl-CoA dehydrogenase: GBG65_17880.
* (S)-3-Hydroxybutanoyl-CoA => Acetoacetyl-CoA. (S)-3-Hydroxybutanoyl-CoA + NADP+ <=> Acetoacetyl-CoA + NADPH + H+ (R01976, EC 1.1.1.157). Catalysed by 3-hydroxybutyryl-CoA dehydrogenase: GBG65_07040.
* Acetoacetyl-CoA => Acetyl-CoA. 2 Acetyl-CoA <=> CoA + Acetoacetyl-CoA (R00238, EC 2.3.1.16). Catalysed by acetyl-CoA acyltransferase: GBG65_16400.
* 3-Sulfocatechol => 2-Hydroxymuconate. 3-Sulfocatechol + Oxygen + H2O <=> 2-Hydroxymuconate + Sulfite (R07795, EC 1.13.11.2). Catalysed by catechol 2,3-dioxygenase: GBG65_10140.
